XMP biosynthesis via de novo pathway in Pseudomonas spelaei

Class: Purine metabolism. Proteins placed by automatic annotation (unreviewed entries).

Sub-pathway: XMP from IMP
Step 1 of 1: IMP dehydrogenase (EC 1.1.1.205). Genes: guaB (GNF76_03040, A0A6I3W5M2)
  IMP + NAD(+) + H2O = XMP + NADH + H(+) [RHEA:11708]
